Pathway: RNA degradation - Shewanella sediminis
KEGG pathway sse03018
Organism: Shewanella sediminis (Prokaryotes > Bacteria > other Gammaproteobacteria > Shewanella)
The steps and any description are KEGG's general ones. This genome's genes are matched to them by orthology.
Class: Genetic Information Processing > Folding, sorting and degradation

Genes:
  Ssed_1132: NUDIX hydrolase [K08311; EC 3.6.1.-]
  Ssed_2634: ribonuclease, Rne/Rng family [K08300; EC 3.1.26.12]
  Ssed_4109: DEAD/DEAH box helicase domain protein [K03732; EC 5.6.2.7]
  Ssed_1290: Phosphopyruvate hydratase [K01689; EC 4.2.1.11]
  Ssed_3384: Polyribonucleotide nucleotidyltransferase [K00962; EC 2.7.7.8]
  Ssed_1022: DEAD/DEAH box helicase domain protein [K11927; EC 5.6.2.7]
  Ssed_2391: DEAD/DEAH box helicase domain protein [K11927; EC 5.6.2.7]
  Ssed_2902: DEAD/DEAH box helicase domain protein [K11927; EC 5.6.2.7]
  Ssed_3336: DEAD/DEAH box helicase domain protein [K11927; EC 5.6.2.7]
  Ssed_3364: DEAD/DEAH box helicase domain protein [K11927; EC 5.6.2.7]
  Ssed_3851: DEAD/DEAH box helicase domain protein [K11927; EC 5.6.2.7]
  Ssed_0752: Exoribonuclease II [K12573; EC 3.1.13.1]
  Ssed_4029: DEAD/DEAH box helicase domain protein [K05592; EC 5.6.2.7]
  Ssed_0391: ATP-dependent DNA helicase RecQ [K03654; EC 5.6.2.4]
  Ssed_2318: 23S rRNA (Gm2251)-methyltransferase [K03654; EC 5.6.2.4]
  Ssed_4111: transcription termination factor Rho [K03628]
  Ssed_3639: beta-lactamase domain protein [K12574; EC 3.1.-.-]
  Ssed_3409: 2-alkenal reductase [K04043]
  Ssed_0642: chaperonin GroEL [K04077; EC 5.6.1.7]
  Ssed_0797: RNA chaperone Hfq [K03666]
  Ssed_3901: Polynucleotide adenylyltransferase [K00970; EC 2.7.7.19]
